incomplete reductive TCA cycle in Scytosiphon promiscuus
Subsystem of 16bestgem Scytosiphon promiscuus MALE, a genome-scale metabolic model of Scytosiphon promiscuus. It holds 5 reactions and 25 genes.

1. (S)-Malate hydro-lyase
   (S)-malate <=> fumarate + H2O  (cytosol)
   Genes: (S_promiscuus_M_contig38_11667_1) or (S_promiscuus_M_contig3_9475_1) or (S_promiscuus_M_contig25_7279_1) or (S_promiscuus_M_contig49_14146_1) or (S_promiscuus_M_contig107_1333_1 and S_promiscuus_M_contig25_7280_1 and S_promiscuus_M_contig25_7277_1 and S_promiscuus_M_contig25_7276_1 and S_promiscuus_M_contig14_2712_1 and S_promiscuus_M_contig107_1329_1) or (S_promiscuus_M_contig107_1333_1 and S_promiscuus_M_contig25_7280_1 and S_promiscuus_M_contig25_7277_1 and S_promiscuus_M_contig25_7276_1 and S_promiscuus_M_contig14_2712_1 and S_promiscuus_M_contig107_1329_1 and S_promiscuus_M_contig25_7279_1)

2. FRD
   a menaquinol + fumarate <=> a menaquinone + succinate  (cytosol)
   Genes: (S_promiscuus_M_contig26_7677_1) or (S_promiscuus_M_contig60_16627_1) or (S_promiscuus_M_contig19_4366_1) or (S_promiscuus_M_contig20_5968_1) or (S_promiscuus_M_contig13_2609_1)

3. Succinate:CoA ligase (ADP-forming)
   succinate + CoA + ATP <=> succinyl-CoA + ADP + phosphate  (cytosol)
   Genes: (S_promiscuus_M_contig48_14131_1) or (S_promiscuus_M_contig50_15099_1)

4. (S)-malate:NAD+ oxidoreductase
   (S)-malate + NAD+ <=> oxaloacetate + NADH + H+  (cytosol)
   Genes: (S_promiscuus_M_contig9_18647_1) or (S_promiscuus_M_contig7_17309_1 and S_promiscuus_M_contig17_3836_1) or (S_promiscuus_M_contig7_17443_1) or (S_promiscuus_M_contig9_19115_1) or (S_promiscuus_M_contig17_3836_1) or (S_promiscuus_M_contig7_17309_1) or (S_promiscuus_M_contig21_6084_1)

5. Pyruvate:carbon-dioxide ligase (ADP-forming)
   pyruvate + hydrogencarbonate + ATP => H+ + oxaloacetate + ADP + phosphate  (cytosol)
   Genes: (S_promiscuus_M_contig31_9965_1) or (S_promiscuus_M_contig4_12497_1)

Genes: S_promiscuus_M_contig38_11667_1, S_promiscuus_M_contig3_9475_1, S_promiscuus_M_contig25_7279_1, S_promiscuus_M_contig49_14146_1, S_promiscuus_M_contig107_1333_1, S_promiscuus_M_contig25_7280_1, S_promiscuus_M_contig25_7277_1, S_promiscuus_M_contig25_7276_1, S_promiscuus_M_contig14_2712_1, S_promiscuus_M_contig107_1329_1, S_promiscuus_M_contig9_18647_1, S_promiscuus_M_contig7_17309_1, S_promiscuus_M_contig17_3836_1, S_promiscuus_M_contig7_17443_1, S_promiscuus_M_contig9_19115_1, S_promiscuus_M_contig21_6084_1, S_promiscuus_M_contig31_9965_1, S_promiscuus_M_contig4_12497_1, S_promiscuus_M_contig26_7677_1, S_promiscuus_M_contig60_16627_1, S_promiscuus_M_contig19_4366_1, S_promiscuus_M_contig20_5968_1, S_promiscuus_M_contig13_2609_1, S_promiscuus_M_contig48_14131_1, S_promiscuus_M_contig50_15099_1